# O-Antigen nucleotide sugar biosynthesis - Sulfuricurvum kujiense
KEGG pathway sku00541
Organism: Sulfuricurvum kujiense (Prokaryotes > Bacteria > Campylobacterota > Sulfuricurvum)
Genes are placed on KEGG's reference pathway by orthology. The organism may not use every step.
Only part of this genome's gene assignments is listed here.
Class: Metabolism > Glycan biosynthesis and metabolism

## CMP-Pse5Ac7Ac biosynthesis, UDP-GlcNAc => CMP-Pse5Ac7Ac (module M01007, complete in this genome)
1) UDP-N-acetyl-alpha-D-glucosamine => UDP-2-acetamido-2,6-dideoxy-beta-L-arabino-hexos-4-ulose. UDP-N-acetyl-alpha-D-glucosamine <=> UDP-2-acetamido-2,6-dideoxy-beta-L-arabino-hexos-4-ulose + H2O (R09697, EC 4.2.1.115). Catalysed by UDP-N-acetylglucosamine 4,6-dehydratase: Sulku_0150.
2) UDP-2-acetamido-2,6-dideoxy-beta-L-arabino-hexos-4-ulose => UDP-4-amino-4,6-dideoxy-N-acetyl-beta-L-altrosamine. UDP-4-amino-4,6-dideoxy-N-acetyl-beta-L-altrosamine + 2-Oxoglutarate <=> UDP-2-acetamido-2,6-dideoxy-beta-L-arabino-hexos-4-ulose + L-Glutamate (R09825, EC 2.6.1.92). Catalysed by UDP-4-amino-4,6-dideoxy-L-N-acetyl-beta-L-altrosamine transaminase: Sulku_0151.
3) UDP-4-amino-4,6-dideoxy-N-acetyl-beta-L-altrosamine => UDP-2,4-bis(acetamido)-2,4,6-trideoxy-beta-L-altropyranose. UDP-4-amino-4,6-dideoxy-N-acetyl-beta-L-altrosamine + Acetyl-CoA <=> UDP-2,4-bis(acetamido)-2,4,6-trideoxy-beta-L-altropyranose + CoA (R09842, EC 2.3.1.202). Catalysed by UDP-4-amino-4,6-dideoxy-N-acetyl-beta-L-altrosamine N-acetyltransferase: Sulku_0154.
4) UDP-2,4-bis(acetamido)-2,4,6-trideoxy-beta-L-altropyranose => 2,4-Bis(acetamido)-2,4,6-trideoxy-beta-L-altropyranose. UDP-2,4-bis(acetamido)-2,4,6-trideoxy-beta-L-altropyranose + H2O <=> 2,4-Bis(acetamido)-2,4,6-trideoxy-beta-L-altropyranose + UDP (R09834, EC 3.6.1.57). Catalysed by UDP-2,4-diacetamido-2,4,6-trideoxy-beta-L-altropyranose hydrolase: Sulku_0153.
5) 2,4-Bis(acetamido)-2,4,6-trideoxy-beta-L-altropyranose => Pseudaminic acid. 2,4-Bis(acetamido)-2,4,6-trideoxy-beta-L-altropyranose + Phosphoenolpyruvate + H2O <=> Pseudaminic acid + Orthophosphate (R09841, EC 2.5.1.97). Catalysed by pseudaminic acid synthase: Sulku_0155.
6) Pseudaminic acid => CMP-pseudaminic acid. Pseudaminic acid + CTP <=> CMP-pseudaminic acid + Diphosphate (R09843, EC 2.7.7.81). Catalysed by pseudaminic acid cytidylyltransferase: Sulku_0152.

## ADP-LDmanHep biosynthesis, sedoheptulose-7P => ADP-LDmanHep (module M00064, complete in this genome)
1) Sedoheptulose 7-phosphate <=> D-glycero-beta-D-manno-Heptose 7-phosphate (R05645, EC 5.3.1.28). Catalysed by D-sedoheptulose 7-phosphate isomerase: Sulku_2150.
2) D-glycero-beta-D-manno-Heptose 7-phosphate => D-glycero-beta-D-manno-Heptose 1,7-bisphosphate. ATP + D-glycero-beta-D-manno-Heptose 7-phosphate <=> ADP + D-glycero-beta-D-manno-Heptose 1,7-bisphosphate (R05646, EC 2.7.1.167). Catalysed by D-beta-D-heptose 7-phosphate kinase / D-beta-D-heptose 1-phosphate adenosyltransferase: D-alpha (Sulku_2143).
3) D-glycero-beta-D-manno-Heptose 1,7-bisphosphate => D-glycero-beta-D-manno-Heptose 1-phosphate. D-glycero-beta-D-manno-Heptose 1,7-bisphosphate + H2O <=> D-glycero-beta-D-manno-Heptose 1-phosphate + Orthophosphate (R05647, EC 3.1.3.82). Catalysed by D-glycero-D-manno-heptose 1,7-bisphosphate phosphatase: Sulku_2149.
4) D-glycero-beta-D-manno-Heptose 1-phosphate => ADP-D-glycero-beta-D-manno-heptose. ATP + D-glycero-beta-D-manno-Heptose 1-phosphate <=> Diphosphate + ADP-D-glycero-beta-D-manno-heptose (R05644, EC 2.7.7.70). Catalysed by D-beta-D-heptose 7-phosphate kinase / D-beta-D-heptose 1-phosphate adenosyltransferase: D-alpha.
5) ADP-D-glycero-beta-D-manno-heptose <=> ADP-L-glycero-beta-D-manno-heptose (R05176, EC 5.1.3.20). Catalysed by ADP-L-glycero-D-manno-heptose 6-epimerase: Sulku_2144.

## CMP-KDO biosynthesis, ribulose-5P => CMP-KDO (module M00063, complete in this genome)
1) D-Ribulose 5-phosphate <=> D-Arabinose 5-phosphate. D-Arabinose 5-phosphate <=> D-Ribulose 5-phosphate (R01530, EC 5.3.1.13). Catalysed by arabinose-5-phosphate isomerase: Sulku_0138.
2) D-Arabinose 5-phosphate => 3-Deoxy-D-manno-octulosonate 8-phosphate. 3-Deoxy-D-manno-octulosonate 8-phosphate + Orthophosphate <=> Phosphoenolpyruvate + D-Arabinose 5-phosphate + H2O (R03254, EC 2.5.1.55). Catalysed by 2-dehydro-3-deoxyphosphooctonate aldolase (KDO 8-P synthase): Sulku_0312.
3) 3-Deoxy-D-manno-octulosonate 8-phosphate => 3-Deoxy-D-manno-octulosonate. 3-Deoxy-D-manno-octulosonate 8-phosphate + H2O <=> 3-Deoxy-D-manno-octulosonate + Orthophosphate (R03350, EC 3.1.3.45). Catalysed by 3-deoxy-D-manno-octulosonate 8-phosphate phosphatase (KDO 8-P phosphatase): Sulku_1430.
4) 3-Deoxy-D-manno-octulosonate => CMP-3-deoxy-D-manno-octulosonate. CTP + 3-Deoxy-D-manno-octulosonate <=> Diphosphate + CMP-3-deoxy-D-manno-octulosonate (R03351, EC 2.7.7.38). Catalysed by 3-deoxy-manno-octulosonate cytidylyltransferase (CMP-KDO synthetase): Sulku_1749, Sulku_2393.

## dTDP-L-Rha biosynthesis, Glc-1P => dTDP-L-Rha (module M00793, complete in this genome)
1) D-Glucose 1-phosphate => dTDP-glucose. dTTP + D-Glucose 1-phosphate <=> Diphosphate + dTDP-glucose (R02328, EC 2.7.7.24). Catalysed by glucose-1-phosphate thymidylyltransferase: Sulku_2121.
2) dTDP-glucose => dTDP-4-oxo-6-deoxy-D-glucose. dTDP-glucose <=> dTDP-4-oxo-6-deoxy-D-glucose + H2O (R06513, EC 4.2.1.46). Catalysed by dTDP-glucose 4,6-dehydratase: Sulku_2124.
3) dTDP-4-oxo-6-deoxy-D-glucose <=> dTDP-4-dehydro-beta-L-rhamnose (R06514, EC 5.1.3.13). Catalysed by dTDP-4-dehydrorhamnose 3,5-epimerase: Sulku_2122, Sulku_2405.
4) dTDP-4-dehydro-beta-L-rhamnose => dTDP-L-rhamnose. dTDP-L-rhamnose + NADP+ <=> dTDP-4-dehydro-beta-L-rhamnose + NADPH + H+ (R02777, EC 1.1.1.133). Catalysed by dTDP-4-dehydrorhamnose reductase: Sulku_2123.

## GDP-6-deoxy-Tal biosynthesis, GDP-Man => GDP-6-deoxy-Tal (module M01019, complete in this genome)
1) GDP-mannose => GDP-4-dehydro-6-deoxy-D-mannose. GDP-mannose <=> GDP-4-dehydro-6-deoxy-D-mannose + H2O (R00888, EC 4.2.1.47). Catalysed by GDPmannose 4,6-dehydratase: Sulku_2118.
2) GDP-4-dehydro-6-deoxy-D-mannose => GDP-6-deoxy-D-talose. GDP-6-deoxy-D-talose + NAD+ <=> GDP-4-dehydro-6-deoxy-D-mannose + NADH + H+ (R03396, EC 1.1.1.135). Catalysed by GDP-6-deoxy-D-talose 4-dehydrogenase: Sulku_2119. Alternatively: GDP-6-deoxy-D-talose + NADP+ <=> GDP-4-dehydro-6-deoxy-D-mannose + NADPH + H+ (R03398, EC 1.1.1.135). Catalysed by GDP-6-deoxy-D-talose 4-dehydrogenase: Sulku_2119.

## GDP-D-Rha4N biosynthesis, Fru-6P => GDP-D-Rha4N (module M01006, partly present)
1) D-Fructose 6-phosphate => D-Mannose 6-phosphate. Reaction R00772.
2) D-Mannose 6-phosphate <=> D-Mannose 1-phosphate (R01818, EC 5.4.2.8). Catalysed by mannose-1-phosphate guanylyltransferase / phosphomannomutase: Sulku_1263, Sulku_2657.
3) D-Mannose 1-phosphate <=> GDP-mannose. GTP + D-Mannose 1-phosphate <=> Diphosphate + GDP-mannose (R00885, EC 2.7.7.13). Catalysed by mannose-1-phosphate guanylyltransferase: mannose-1-phosphate (Sulku_2096); mannose-1-phosphate guanylyltransferase / phosphomannomutase: Sulku_1263, Sulku_2657.
4) GDP-mannose => GDP-4-dehydro-6-deoxy-D-mannose. Reaction R00888 (Sulku_2118), as in step 1 of module M01019.
5) GDP-4-dehydro-6-deoxy-D-mannose => GDP-4-amino-4,6-dideoxy-alpha-D-mannose. GDP-4-amino-4,6-dideoxy-alpha-D-mannose + 2-Oxoglutarate <=> GDP-4-dehydro-6-deoxy-D-mannose + L-Glutamate (R10460, EC 2.6.1.102). Catalysed by perosamine synthetase: Sulku_0158, Sulku_1579.

## GDP-DDmanHep biosynthesis, sedoheptulose-7P => GDP-DDmanHep (module M01028, partly present)
1) Sedoheptulose 7-phosphate <=> D-glycero-alpha-D-manno-Heptose 7-phosphate (R09769, EC 5.3.1.28). Catalysed by D-sedoheptulose 7-phosphate isomerase: Sulku_2150.
2) D-glycero-alpha-D-manno-Heptose 7-phosphate => D-glycero-alpha-D-manno-Heptose 1,7-bisphosphate. Reaction R09770.
3) D-glycero-alpha-D-manno-Heptose 1,7-bisphosphate => D-glycero-alpha-D-manno-Heptose 1-phosphate. D-glycero-alpha-D-manno-Heptose 1,7-bisphosphate + H2O <=> D-glycero-alpha-D-manno-Heptose 1-phosphate + Orthophosphate (R09771, EC 3.1.3.83). Catalysed by D-glycero-D-manno-heptose 1,7-bisphosphate phosphatase: Sulku_2149.
4) D-glycero-alpha-D-manno-Heptose 1-phosphate => GDP-D-glycero-alpha-D-manno-heptose. Reaction R09772.

## CDP-Abe biosynthesis, Glc-1P => CDP-Abe (module M01030, partly present)
1) D-Glucose 1-phosphate <=> CDP-glucose. CTP + D-Glucose 1-phosphate <=> Diphosphate + CDP-glucose (R00956, EC 2.7.7.33). Catalysed by glucose-1-phosphate cytidylyltransferase: Sulku_2403.
2) CDP-glucose => CDP-4-dehydro-6-deoxy-D-glucose. CDP-glucose <=> CDP-4-dehydro-6-deoxy-D-glucose + H2O (R02426, EC 4.2.1.45). Catalysed by CDP-glucose 4,6-dehydratase: Sulku_2404.
3) CDP-4-dehydro-6-deoxy-D-glucose => CDP-4-dehydro-3,6-dideoxy-D-glucose. Reaction R03391 or R03392.
4) CDP-4-dehydro-3,6-dideoxy-D-glucose => CDP-abequose. Reaction R08711.

## UDP-GalNAcA biosynthesis, UDP-GlcNAc => UDP-GalNAcA (module M01036, partly present)
1) UDP-N-acetyl-alpha-D-glucosamine => UDP-N-acetyl-2-amino-2-deoxy-D-glucuronate. UDP-N-acetyl-alpha-D-glucosamine + 2 NAD+ + H2O <=> UDP-N-acetyl-2-amino-2-deoxy-D-glucuronate + 2 NADH + 2 H+ (R00421, EC 1.1.1.136). Catalysed by UDP-N-acetyl-D-glucosamine/UDP-N-acetyl-D-galactosamine dehydrogenase: Sulku_2379.
2) UDP-N-acetyl-2-amino-2-deoxy-D-glucuronate <=> UDP-N-acetyl-D-galactosaminuronic acid. Reaction R08706.
3) From the substrate of step 1: UDP-N-acetyl-alpha-D-glucosamine => UDP-N-acetyl-D-galactosamine. Reaction R00418.
4) UDP-N-acetyl-D-galactosamine => UDP-N-acetyl-D-galactosaminuronic acid. UDP-N-acetyl-D-galactosamine + 2 NAD+ + H2O <=> UDP-N-acetyl-D-galactosaminuronic acid + 2 NADH + 2 H+ (R06894, EC 1.1.1.-). Catalysed by UDP-N-acetyl-D-glucosamine/UDP-N-acetyl-D-galactosamine dehydrogenase: Sulku_2379.

## UDP-BacNAc4NAc biosynthesis, UDP-GlcNAc => UDP-BacNAc4NAc (module M01010, partly present)
1) UDP-N-acetyl-alpha-D-glucosamine => UDP-2-acetamido-4-dehydro-2,6-dideoxyglucose. UDP-N-acetyl-alpha-D-glucosamine <=> UDP-2-acetamido-4-dehydro-2,6-dideoxyglucose + H2O (R10266, EC 4.2.1.135). Catalysed by UDP-N-acetylglucosamine 4,6-dehydratase: Sulku_2414.
2) UDP-2-acetamido-4-dehydro-2,6-dideoxyglucose => UDP-2-acetamido-4-amino-2,4,6-trideoxy-alpha-D-glucose. Reaction R04529.
3) UDP-2-acetamido-4-amino-2,4,6-trideoxy-alpha-D-glucose => UDP-N,N'-diacetylbacillosamine. UDP-2-acetamido-4-amino-2,4,6-trideoxy-alpha-D-glucose + Acetyl-CoA <=> UDP-N,N'-diacetylbacillosamine + CoA (R10099, EC 2.3.1.203). Catalysed by UDP-N-acetylbacillosamine N-acetyltransferase: Sulku_2411.

## Further reactions
* UDP-glucose => UDP-glucuronate. UDP-glucose + H2O + 2 NAD+ <=> UDP-glucuronate + 2 NADH + 2 H+ (R00286, EC 1.1.1.22). Catalysed by UDPglucose 6-dehydrogenase: Sulku_2135.
* dTDP-4-amino-4,6-dideoxy-D-galactose => dTDP-4-acetamido-4,6-dideoxy-alpha-D-galactose. Acetyl-CoA + dTDP-4-amino-4,6-dideoxy-D-galactose <=> CoA + dTDP-4-acetamido-4,6-dideoxy-alpha-D-galactose (R10142, EC 2.3.1.210). Catalysed by dTDP-4-amino-4,6-dideoxy-D-galactose acyltransferase: Sulku_2390.
* D-Glucose 1-phosphate <=> UDP-glucose. UTP + D-Glucose 1-phosphate <=> Diphosphate + UDP-glucose (R00289, EC 2.7.7.9). Catalysed by UTP--glucose-1-phosphate uridylyltransferase: Sulku_1849.
* N-Acetyl-alpha-D-glucosamine 1-phosphate => UDP-N-acetyl-alpha-D-glucosamine. UTP + N-Acetyl-alpha-D-glucosamine 1-phosphate <=> Diphosphate + UDP-N-acetyl-alpha-D-glucosamine (R00416, EC 2.7.7.23). Catalysed by bifunctional UDP-N-acetylglucosamine pyrophosphorylase / glucosamine-1-phosphate N-acetyltransferase: Sulku_1112.

## Modules complete in this genome
* CMP-KDO biosynthesis, ribulose-5P => CMP-KDO (M00063)
* ADP-LDmanHep biosynthesis, sedoheptulose-7P => ADP-LDmanHep (M00064)
* dTDP-L-Rha biosynthesis, Glc-1P => dTDP-L-Rha (M00793)
* CMP-Pse5Ac7Ac biosynthesis, UDP-GlcNAc => CMP-Pse5Ac7Ac (M01007)
* GDP-6-deoxy-Tal biosynthesis, GDP-Man => GDP-6-deoxy-Tal (M01019)
